Pathway: Biosynthesis of various plant secondary metabolites - Gallibacterium anatis
KEGG pathway gan00999
Organism: Gallibacterium anatis (Prokaryotes > Bacteria > other Gammaproteobacteria > Gallibacterium)
Genes are placed on KEGG's reference pathway by orthology. The organism may not use every step.
Class: Metabolism > Biosynthesis of other secondary metabolites

[Reactions]
L-Methionine => S-Adenosyl-L-methionine. Orthophosphate + Diphosphate + S-Adenosyl-L-methionine <=> ATP + L-Methionine + H2O (R00177, EC 2.5.1.6). Catalysed by S-adenosylmethionine synthetase: UMN179_00579.
3-Dehydroshikimate => 3,5-Dehydroshikimate. 3-Dehydroshikimate + NADP+ <=> 3,5-Dehydroshikimate + NADPH + H+ (R12885, EC 1.1.1.25). Catalysed by shikimate dehydrogenase: UMN179_01409.
